L-glutamate biosynthesis via GLT pathway in Tuber magnatum

Class: Amino-acid biosynthesis. Proteins placed by automatic annotation (unreviewed entries).

Sub-pathway: L-glutamate from 2-oxoglutarate and L-glutamine (NAD(+) route)
Step 1 of 1: glutamate synthase (NADH) (EC 1.4.1.14). Genes: C7212DRAFT_358719 (A0A317SNX0)
  2 L-glutamate + NAD(+) = L-glutamine + 2-oxoglutarate + NADH + H(+) [RHEA:13753]
